EMBL GEMs Arenitalea lutea P7 3 5: Starch and sucrose metabolism
Organism: Arenitalea lutea P7 3 5
3 reactions and 3 genes.
The model file names no subsystems; reactions are grouped by the subsystem or pathway that their identifiers have in BiGG, VMH, KEGG or MetaCyc, so a group may be only a fragment of its pathway.

1. Beta-glucosidase (BGLA), EC 3.2.1.74
   H2O + Cellobiose → 2 D-Glucose  (cytosol)
   Genes: WP_019386963.1

2. Alpha glucosidase (MALT), EC 3.2.1.20
   H2O + Maltose → 2 D-Glucose  (cytosol)
   Genes: WP_019386156.1

3. Maltose phosphorylase (MPL), EC 2.4.1.8
   Maltose + Phosphate → D-Glucose + Beta D Glucose 1 phosphate  (cytosol)
   Genes: WP_019386154.1

Genes: WP_019386963.1, WP_019386156.1, WP_019386154.1